Organism: Paroceanicella profunda. Proteins placed by automatic annotation (unreviewed entries).

Sub-pathway: 2-hydroxy-3-oxosuccinate from L-tartrate
Step 1 of 1: tartrate dehydrogenase (EC 1.1.1.93); tartrate decarboxylase (EC 4.1.1.73); D-malate dehydrogenase (decarboxylating) (EC 1.1.1.83). Genes: FDP22_18105 (A0A5B8FZA3)
  (2R,3S)-tartrate + NAD(+) = 2-hydroxy-3-oxosuccinate + NADH + H(+) [RHEA:16457]
  tartrate + NAD(+) = 2-hydroxy-3-oxosuccinate + NADH + H(+) [RHEA:18853]
  (2R,3R)-tartrate + H(+) = (R)-glycerate + CO2 [RHEA:13317]
  (R)-malate + NAD(+) = pyruvate + CO2 + NADH [RHEA:18365]
  (2R,3R)-tartrate + NAD(+) = 2-hydroxy-3-oxosuccinate + NADH + H(+) [RHEA:15209]

Pathway: tartrate degradation (carbohydrate acid metabolism) in Paroceanicella profunda.
